Gut microbiome atlas model msp_1677: Reactions with no subsystem (part 3 of 3)
Organism: unclassified Clostridium (metagenomic species pangenome msp_1677)
506 reactions.

reaction | equation | compartment | EC | gene rule | PMID
S-Adenosyl-L-methionine:unsaturated-phospholipid methyltransferase | S-Adenosyl-L-methionine + Phospholipid olefinic fatty acid => S-Adenosyl-homocysteine + H+ + Phospholipid cyclopropane fatty acid | cytosol | 2.1.1.79 | - | -
ATP:[L-glutamate:ammonia ligase (ADP-forming)] adenylyltransferase | ATP + [L-Glutamate:ammonia ligase (ADP-forming)] => PPi + Adenylyl-[L-glutamate:ammonia ligase (ADP-forming)] | cytosol | 2.7.7.42 | - | -
rxn06394 | H2O + GM3 => Neu5Ac + LacCer | cytosol | 3.2.1.18 | - | -
Diphthine:ammonia ligase (ADP-forming) | ATP + NH3 + Diphthine => ADP + Phosphate + H+ + Diphthamide | cytosol | 6.3.2.22 | - | -
Monoamide of a dicarboxylic acid amidohydrolase | H2O + Monoamide of a dicarboxylic acid => NH3 + Dicarboxylate | cytosol | 3.5.1.3 | - | -
Monocarboxylic acid amide amidohydrolase | H2O + Monocarboxylic acid amide => NH3 + Carboxylic acid | cytosol | 3.5.1.4 | - | -
S-(2-Hydroxyacyl)glutathione hydrolase | H2O + S-(2-Hydroxyacyl)glutathione => GSH + 2-Hydroxy carboxylate | cytosol | 3.1.2.6 | - | -
arsenate reductase | 2 GSH + 2 H+ + Arsenate <=> H2O + Oxidized glutathione + Arsenite | cytosol | 1.20.4.1 | - | -
(5-Glutamyl)-peptide:amino-acid 5-glutamyltransferase | H+ + Amino acid + (5-L-Glutamyl)-peptide <=> Peptide + 5-L-Glutamyl amino acid | cytosol | 2.3.2.2 | - | -
(5-Glutamyl)-peptide:amino-acid 5-glutamyltransferase | H+ + Se-Methylselenocysteine + (5-L-Glutamyl)-peptide <=> 5-L-Glutamyl-Se-methylselenocysteine + Peptide | cytosol | 2.3.2.2 | - | -
Aminoacyl-tRNA aminoacylhydrolase | H2O + N-Substituted aminoacyl-tRNA => H+ + tRNA + N-Substituted amino acid | cytosol | 3.1.1.29 | - | -
Digalactosyl-diacylglycerol galactohydrolase | H2O + DGDG => Galactose + MGDG | cytosol | 3.2.1.22 | - | -
rxn06760 | H2O + GD1a => Neu5Ac + GM1 | cytosol | 3.2.1.18 | - | -
D-Galactosyl-N-acetyl-D-galactosaminyl-(N-acetylneuraminyl)-D- | H2O + GM1 => Galactose + GM2 | cytosol | 3.2.1.23 | - | -
rxn06752 | H2O + GM2 => Neu5Ac + GA2 | cytosol | 3.2.1.18 | - | -
Cyanoglycoside glucohydrolase | H2O + Cyanoglycoside => D-Glucose + Cyanohydrin | cytosol | 3.2.1.21 | - | -
rxn06889 | cis-3-Chloro-2-propene-1-ol => 2 H+ + cis-3-Chloroallyl aldehyde | cytosol | 1.1.1.1 | - | -
Formyl-L-methionyl peptide amidohydrolase | H2O + Formyl-L-methionyl peptide <=> Formate + H+ + Methionyl peptide | cytosol | 3.5.1.88 | - | -
rxn07056 | H2O + Amide => NH3 + Carboxylic acid | cytosol | 3.5.1.1, 3.5.1.2, 3.5.1.3, 3.5.1.4, 3.5.1.5, 3.5.1.6, 3.5.1.12, 3.5.1.19, 3.5.1.20, 3.5.1.29, 3.5.1.30, 3.5.1.35, 3.5.1.38, 3.5.1.42, 3.5.1.43, 3.5.1.44 | - | -
rxn07059 | NH3 + Amide => H2O + H+ + Amidines | cytosol | 3.5.3.5, 3.5.3.6, 3.5.3.9, 3.5.3.12, 3.5.3.13 | - | -
NADH:quinone oxidoreductase | NADH + H+ + Chinone => NAD + Quinol | cytosol | 1.6.5.2 | - | -
rxn07846 | 2 GTP <=> 2 PPi + cdiGMP | cytosol | 4.6.1.- | - | -
3-oxoacyl-[acyl-carrier-protein] reductase (n-C12:1) | NADPH + H+ + 3-oxo-cis-dodec-5-enoyl-[acyl-carrier protein] => NADP + (R)-3-hydroxy-cis-dodec-5-enoyl-[acyl-carrier protein] | cytosol | 1.1.1.100 | - | -
3-oxoacyl-[acyl-carrier-protein] reductase (n-C14:1) | NADPH + H+ + 3-oxo-cis-myristol-7-eoyl-[acyl-carrier protein] => NADP + (R)-3-hydroxy-cis-myristol-7-eoyl-[acyl-carrier protein] | cytosol | 1.1.1.100 | - | -
3-oxoacyl-[acyl-carrier-protein] reductase (n-C16:1) | NADPH + H+ + 3-oxo-cis-palm-9-eoyl-[acyl-carrier protein] => NADP + (R)-3-hydroxy-cis-palm-9-eoyl-[acyl-carrier protein] | cytosol | 1.1.1.100 | - | -
3-oxoacyl-[acyl-carrier-protein] reductase (n-C18:0) | NADPH + H+ + 3-Oxooctadecanoyl-[acyl-carrier protein] => NADP + R-3-Hydroxyoctadecanoyl-acyl-carrierprotein- | cytosol | 1.1.1.100 | - | -
3-oxoacyl-[acyl-carrier-protein] reductase (n-C18:1) | NADPH + H+ + 3-oxo-cis-vacc-11-enoyl-[acyl-carrier protein] => NADP + (R)-3-hydroxy-cis-vacc-11-enoyl-[acyl-carrier protein] | cytosol | 1.1.1.100 | - | -
3-oxoacyl-[acyl-carrier-protein] reductase (n-C4:0) | NADPH + H+ + Acetoacetyl-ACP => NADP + (R)-3-Hydroxyacyl-[acyl-carrier protein] | cytosol | 1.1.1.100 | - | -
Arbutin 6-phosphate glucohydrolase | H2O + Arbutin-6P => D-glucose-6-phosphate + Quinol | cytosol | 3.2.1.86 | - | -
4-amino-2-methyl-5-phosphomethylpyrimidine synthetase | H2O + NAD + AIR => NADH + 2 Formate + 4 H+ + 4-Amino-5-phosphomethyl-2-methylpyrimidine | cytosol | - | - | -
Biotin synthase | S-Adenosyl-L-methionine + S + Dethiobiotin => L-Methionine + H+ + BIOT + 5'-Deoxyadenosine | cytosol | 2.8.1.6 | - | -
diacylglycerol kinase (n-C12:0) | ATP + 1,2-Diacyl-sn-glycerol didodecanoyl => ADP + 1,2-didodecanoyl-sn-glycerol 3-phosphate | cytosol | 2.7.1.107 | - | -
diacylglycerol kinase (n-C14:0) | ATP + 1,2-Diacyl-sn-glycerol ditetradecanoyl => ADP + 1,2-ditetradecanoyl-sn-glycerol 3-phosphate | cytosol | 2.7.1.107 | - | -
diacylglycerol kinase (n-C14:1) | ATP + 1,2-Diacyl-sn-glycerol ditetradec-7-enoyl => ADP + 1,2-ditetradec-7-enoyl-sn-glycerol 3-phosphate | cytosol | 2.7.1.107 | - | -
diacylglycerol kinase (n-C16:0) | ATP + 1,2-Diacyl-sn-glycerol dihexadecanoyl => ADP + 1,2-dihexadecanoyl-sn-glycerol 3-phosphate | cytosol | 2.7.1.107 | - | -
diacylglycerol kinase (n-C16:1) | ATP + 1,2-Diacyl-sn-glycerol dihexadec-9-enoyl => ADP + 1,2-dihexadec-9-enoyl-sn-glycerol 3-phosphate | cytosol | 2.7.1.107 | - | -
diacylglycerol kinase (n-C18:0) | ATP + 1,2-Diacyl-sn-glycerol dioctadecanoyl => ADP + 1,2-dioctadecanoyl-sn-glycerol 3-phosphate | cytosol | 2.7.1.107 | - | -
diacylglycerol kinase (n-C18:1) | ATP + 1,2-Diacyl-sn-glycerol dioctadec-11-enoyl => ADP + 1,2-dioctadec-11-enoyl-sn-glycerol 3-phosphate | cytosol | 2.7.1.107 | - | -
enoyl-[acyl-carrier-protein] reductase (NADH) (n-C12:1) | NADH + H+ + trans-3-cis-5-dodecenoyl-[acyl-carrier protein] => NAD + cis-dodec-5-enoyl-[acyl-carrier protein] | cytosol | 1.3.1.9 | - | -
enoyl-[acyl-carrier-protein] reductase (NADH) (n-C14:1) | NADH + H+ + trans-3-cis-7-myristoleoyl-[acyl-carrier protein] => NAD + Tetradecenoyl-ACP | cytosol | 1.3.1.9 | - | -
enoyl-[acyl-carrier-protein] reductase (NADH) (n-C16:1) | NADH + H+ + trans-3-cis-9-palmitoleoyl-[acyl-carrier protein] => NAD + Hexadecenoyl-ACP | cytosol | 1.3.1.9 | - | -
enoyl-[acyl-carrier-protein] reductase (NADH) (n-C18:0) | NADH + H+ + trans-octadec-2-enoyl-[acyl-carrier protein] => NAD + Octadecanoyl-ACP | cytosol | 1.3.1.9 | - | -
enoyl-[acyl-carrier-protein] reductase (NADH) (n-C18:1) | NADH + H+ + trans-3-cis-11-vacceoyl-[acyl-carrier protein] => NAD + Octadecenoyl-ACP | cytosol | 1.3.1.9 | - | -
3-hydroxyacyl-CoA dehydratase (3-hydroxyoctadecanoyl-CoA) | H2O + (2E)-Octadecenoyl-CoA => (S)-3-Hydroxyoctadecanoyl-CoA | cytosol | 4.2.1.17 | - | -
fatty-acid-CoA ligase (decanoate transport via vectoral Co-A coupling) | ATP + CoA + H+ + Decanoate => PPi + AMP + Decanoyl-CoA | cytosol | 6.2.1.3 | - | -
fatty-acid-CoA ligase (hexanoate transport via vectoral Co-A coupling) | ATP + CoA + H+ + Hexanoate => PPi + AMP + Hexanoyl-CoA | cytosol | 6.2.1.3 | - | -
fatty-acid-CoA ligase (octanoate transport via vectoral Co-A coupling) | ATP + CoA + H+ + octanoate => PPi + AMP + Octanoyl-CoA | cytosol | 6.2.1.3 | - | -
Glycerophosphodiester phosphodiesterase (Glycerophosphoserine) | H2O + Glycerophosphoserine => L-Serine + Glycerol-3-phosphate | cytosol | 3.1.4.46 | - | -
L-Lactate dehydrogenase (ubiquinone) | L-Lactate + Ubiquinone-8 => Pyruvate + Ubiquinol-8 | cytosol | 1.1.2.3 | - | -
L-Lactate dehydrogenase (menaquinone) | L-Lactate + Menaquinone 8 => Pyruvate + Menaquinol 8 | cytosol | 1.1.2.3 | - | -
Lysophospholipase L1 (2-acylglycerophosphoethanolamine, n-C12:0) (periplasm) | H2O + 1-Acyl-sn-glycero-3-phosphoethanolamine dodecanoyl => H+ + Glycerophosphoethanolamine + ddca | cytosol | 3.1.1.5 | - | -
Lysophospholipase L1 (2-acylglycerophosphoethanolamine, n-C14:0) (periplasm) | H2O + 1-Acyl-sn-glycero-3-phosphoethanolamine tetradecanoyl => H+ + Glycerophosphoethanolamine + Myristic acid | cytosol | 3.1.1.5 | - | -
Lysophospholipase L1 (2-acylglycerophosphoethanolamine, n-C14:1) (periplasm) | H2O + 1-Acyl-sn-glycero-3-phosphoethanolamine tetradec-7-enoyl => H+ + Glycerophosphoethanolamine + tetradecenoate | cytosol | 3.1.1.5 | - | -
Lysophospholipase L1 (2-acylglycerophosphoethanolamine, n-C16:0) (periplasm) | H2O + 1-Acyl-sn-glycero-3-phosphoethanolamine hexadecanoyl => H+ + Palmitate + Glycerophosphoethanolamine | cytosol | 3.1.1.5 | - | -
Lysophospholipase L1 (2-acylglycerophosphoethanolamine, n-C16:1) (periplasm) | H2O + 1-Acyl-sn-glycero-3-phosphoethanolamine hexadec-9-enoyl => H+ + Glycerophosphoethanolamine + hexadecenoate | cytosol | 3.1.1.5 | - | -
Lysophospholipase L1 (2-acylglycerophosphoethanolamine, n-C18:0) (periplasm) | H2O + H+ + L-2-Lysophosphatidylethanolamine => Glycerophosphoethanolamine + ocdca | cytosol | 3.1.1.5 | - | -
Lysophospholipase L1 (2-acylglycerophosphoethanolamine, n-C18:1) (periplasm) | H2O + L-2-Lysophosphatidylethanolamine => H+ + Glycerophosphoethanolamine + octadecenoate | cytosol | 3.1.1.5 | - | -
Lysophospholipase L1 (2-acylglycerophosphoglycerol, n-C12:0) (periplasm) | H2O + 1-Acyl-sn-glycero-3-phosphoglycerol dodecanoyl => H+ + ddca + Glycerophosphoglycerol | cytosol | 3.1.1.5 | - | -
Glycerophosphodiester phosphodiesterase (Glycerophosphoglycerol) | H2O + Glycerophosphoglycerol => Glycerol-3-phosphate + Glycerol | cytosol | 3.1.4.46 | - | -
Lysophospholipase L1 (2-acylglycerophosphoglycerol, n-C14:0) (periplasm) | H2O + 1-Acyl-sn-glycero-3-phosphoglycerol tetradecanoyl => H+ + Glycerophosphoglycerol + Myristic acid | cytosol | 3.1.1.5 | - | -
Lysophospholipase L1 (2-acylglycerophosphoglycerol, n-C14:1) (periplasm) | H2O + 1-Acyl-sn-glycero-3-phosphoglycerol tetradec-7-enoyl => H+ + Glycerophosphoglycerol + tetradecenoate | cytosol | 3.1.1.5 | - | -
Lysophospholipase L1 (2-acylglycerophosphoglycerol, n-C16:0) (periplasm) | H2O + 1-Acyl-sn-glycero-3-phosphoglycerol hexadecanoyl => H+ + Palmitate + Glycerophosphoglycerol | cytosol | 3.1.1.5 | - | -
Lysophospholipase L1 (2-acylglycerophosphoglycerol, n-C16:1) (periplasm) | H2O + 1-Acyl-sn-glycero-3-phosphoglycerol hexadec-9-enoyl => H+ + Glycerophosphoglycerol + hexadecenoate | cytosol | 3.1.1.5 | - | -
Lysophospholipase L1 (2-acylglycerophosphoglycerol, n-C18:0) (periplasm) | H2O + 1-Acyl-sn-glycero-3-phosphoglycerol octadecanoyl => H+ + ocdca + Glycerophosphoglycerol | cytosol | 3.1.1.5 | - | -
Lysophospholipase L1 (2-acylglycerophosphoglycerol, n-C18:1) (periplasm) | H2O + 1-Acyl-sn-glycero-3-phosphoglycerol octadec-11-enoyl => H+ + Glycerophosphoglycerol + octadecenoate | cytosol | 3.1.1.5 | - | -
Lysophospholipase L2 (2-acylglycerophosphotidate, n-C12:0) | H2O + 2-dodecanoyl-sn-glycerol 3-phosphate => H+ + Glycerol-3-phosphate + ddca | cytosol | 3.1.1.5 | - | -
Lysophospholipase L2 (2-acylglycerophosphotidate, n-C14:0) | H2O + 2-tetradecanoyl-sn-glycerol 3-phosphate => H+ + Glycerol-3-phosphate + Myristic acid | cytosol | 3.1.1.5 | - | -
Lysophospholipase L2 (2-acylglycerophosphotidate, n-C14:1) | H2O + 2-tetradec-7-enoyl-sn-glycerol 3-phosphate => H+ + Glycerol-3-phosphate + tetradecenoate | cytosol | 3.1.1.5 | - | -
Lysophospholipase L2 (2-acylglycerophosphotidate, n-C16:0) | H2O + 2-hexadecanoyl-sn-glycerol 3-phosphate => H+ + Glycerol-3-phosphate + Palmitate | cytosol | 3.1.1.5 | - | -
Lysophospholipase L2 (2-acylglycerophosphotidate, n-C16:1) | H2O + 2-hexadec-9-enoyl-sn-glycerol 3-phosphate => H+ + Glycerol-3-phosphate + hexadecenoate | cytosol | 3.1.1.5 | - | -
Lysophospholipase L2 (2-acylglycerophosphotidate, n-C18:0) | H2O + 2-octadecanoyl-sn-glycerol 3-phosphate => H+ + Glycerol-3-phosphate + ocdca | cytosol | 3.1.1.5 | - | -
Lysophospholipase L2 (2-acylglycerophosphotidate, n-C18:1) | H2O + 2-octadec-11-enoyl-sn-glycerol 3-phosphate => H+ + Glycerol-3-phosphate + octadecenoate | cytosol | 3.1.1.5 | - | -
Lysophospholipase L2 (2-acylglycerophosphoethanolamine, n-C12:0) | H2O + 2-Acyl-sn-glycero-3-phosphoethanolamine dodecanoyl => H+ + Glycerophosphoethanolamine + ddca | cytosol | 3.1.1.5 | - | -
Lysophospholipase L2 (2-acylglycerophosphoethanolamine, n-C14:0) | H2O + 2-Acyl-sn-glycero-3-phosphoethanolamine tetradecanoyl => H+ + Glycerophosphoethanolamine + Myristic acid | cytosol | 3.1.1.5 | - | -
Lysophospholipase L2 (2-acylglycerophosphoethanolamine, n-C14:1) | H2O + 2-Acyl-sn-glycero-3-phosphoethanolamine tetradec-7-enoyl => H+ + Glycerophosphoethanolamine + tetradecenoate | cytosol | 3.1.1.5 | - | -
Lysophospholipase L2 (2-acylglycerophosphoethanolamine, n-C16:0) | H2O + 2-Acyl-sn-glycero-3-phosphoethanolamine (n-C16:0) => H+ + Palmitate + Glycerophosphoethanolamine | cytosol | 3.1.1.5 | - | -
Lysophospholipase L2 (2-acylglycerophosphoethanolamine, n-C16:1) | H2O + 2-Acyl-sn-glycero-3-phosphoethanolamine hexadec-9-enoyl => H+ + Glycerophosphoethanolamine + hexadecenoate | cytosol | 3.1.1.5 | - | -
Lysophospholipase L2 (2-acylglycerophosphoethanolamine, n-C18:0) | H2O + 2-Acyl-sn-glycero-3-phosphoethanolamine (n-C18:0) => H+ + Glycerophosphoethanolamine + ocdca | cytosol | 3.1.1.5 | - | -
Lysophospholipase L2 (2-acylglycerophosphoethanolamine, n-C18:1) | H2O + 2-Acyl-sn-glycero-3-phosphoethanolamine octadec-11-enoyl => H+ + Glycerophosphoethanolamine + octadecenoate | cytosol | 3.1.1.5 | - | -
Lysophospholipase L2 (2-acylglycerophosphoglycerol, n-C12:0) | H2O + 2-Acyl-sn-glycero-3-phosphoglycerol dodecanoyl => H+ + ddca + Glycerophosphoglycerol | cytosol | 3.1.1.5 | - | -
Lysophospholipase L2 (2-acylglycerophosphoglycerol, n-C14:0) | H2O + 2-Acyl-sn-glycero-3-phosphoglycerol tetradecanoyl => H+ + Glycerophosphoglycerol + Myristic acid | cytosol | 3.1.1.5 | - | -
Lysophospholipase L2 (2-acylglycerophosphoglycerol, n-C14:1) | H2O + 2-Acyl-sn-glycero-3-phosphoglycerol tetradec-7-enoyl => H+ + Glycerophosphoglycerol + tetradecenoate | cytosol | 3.1.1.5 | - | -
Lysophospholipase L2 (2-acylglycerophosphoglycerol, n-C16:0) | H2O + 2-Acyl-sn-glycero-3-phosphoglycerol hexadecanoyl => H+ + Palmitate + Glycerophosphoglycerol | cytosol | 3.1.1.5 | - | -
Lysophospholipase L2 (2-acylglycerophosphoglycerol, n-C16:1) | H2O + 2-Acyl-sn-glycero-3-phosphoglycerol hexadec-9-enoyl => H+ + Glycerophosphoglycerol + hexadecenoate | cytosol | 3.1.1.5 | - | -
Lysophospholipase L2 (2-acylglycerophosphoglycerol, n-C18:0) | H2O + 2-Acyl-sn-glycero-3-phosphoglycerol octadecanoyl => H+ + ocdca + Glycerophosphoglycerol | cytosol | 3.1.1.5 | - | -
Lysophospholipase L2 (2-acylglycerophosphoglycerol, n-C18:1) | H2O + 2-Acyl-sn-glycero-3-phosphoglycerol octadec-11-enoyl => H+ + Glycerophosphoglycerol + octadecenoate | cytosol | 3.1.1.5 | - | -
murein L,D-carboxypeptidase (murein5px4p) (periplasm) | H2O + two disacharide linked murein units, pentapeptide crosslinked tetrapeptide (A2pm->D-ala) (middle of chain) <=> Ala-Ala + two disacharide linked murein units, tripeptide crosslinked tetrapeptide (A2pm->D-ala) (middle of chain) | cytosol | 3.4.17.13 | - | -
murein L,D-carboxypeptidase (murein5p5p) (periplasm) | H2O + two linked disacharide pentapeptide murein units (uncrosslinked, middle of chain) <=> Ala-Ala + two linked disacharide pentapeptide and tripeptide murein units (uncrosslinked, middle of chain) | cytosol | 3.4.17.13 | - | -
murein L,D-carboxypeptidase (murein5px3p) (periplasm) | H2O + two disacharide linked murein units, pentapeptide corsslinked tripeptide (A2pm->A2pm) (middle of chain) <=> Ala-Ala + two disacharide linked murein units, tripeptide crosslinked tripeptide (A2pm->A2pm) (middle of chain) | cytosol | 3.4.17.13 | - | -
5'-nucleotidase (dIMP) | H2O + dIMP => Phosphate + H+ + Deoxyinosine | cytosol | 3.1.3.5 | - | -
Nucleoside triphosphate tripolyhydrolase | H2O + GTP => H+ + Guanosine + Triphosphate | cytosol | 3.1.5.1 | - | -
UDP-N-acetyl-D-glucosamine pyrophosphohydrolase (periplasm) | H2O + UDP-N-acetylglucosamine => UMP + N-Acetyl-D-glucosamine1-phosphate | cytosol | 3.6.1.45 | - | -
N-acetyl-D-glucosamine 1-phosphatase (periplasm) | H2O + N-Acetyl-D-glucosamine1-phosphate => Phosphate + H+ + N-Acetyl-D-glucosamine | cytosol | 3.1.3.10 | - | -
UDPgalactose pyrophosphohydrolase | H2O + UDP-galactose => UMP + D-Galactose 1-phosphate | cytosol | 3.6.1.45 | - | -
UDP-D-glucuronate pyrophosphohydrolase (periplasm) | H2O + UDPglucuronate => UMP + D-Glucuronate 1-phosphate | cytosol | 3.6.1.45 | - | -
1,4-alpha-glucan branching enzyme | Amylose <=> Glycogen | cytosol | 2.4.1.18 | - | -
cpd00155 phosphorylase | Phosphate + H+ + Glycogen <=> Glucose-1-phosphate + glycogen(n-1) | cytosol | 2.4.1.1 | - | -
glycogen phosphorylase | Phosphate + H+ + branching glycogen <=> Glucose-1-phosphate + glycogen(n-1)branch | cytosol | 2.4.1.1 | - | -
glycogen synthase (ADPGlc) | ADPglucose + glycogen(n-1) <=> ADP + Glycogen | cytosol | 2.4.1.21 | - | -
1,4-alpha-glucan branching enzyme (glycogen -> bglycogen) | Glycogen <=> branching glycogen | cytosol | 2.4.1.18 | - | -
glycogen synthase (UDPGlc) | UDP-glucose + glycogen(n-1) <=> UDP + Glycogen | cytosol | 2.4.1.11 | - | -
methyisocitrate lyase, mitochondrial | 2-Methylcitrate => Pyruvate + Succinate | cytosol | 4.1.3.30 | - | -
glutamate-5-semialdehyde dehydrogenase | NADH + L-Glutamyl 5-phosphate <=> NAD + Phosphate + L-Glutamate5-semialdehyde | cytosol | 1.2.1.41 | - | -
fatty-acid--CoA ligase (n-C26:0), peroxisomal | ATP + CoA + H+ + hexacosanoate => PPi + AMP + Hexacosanoyl-CoA | cytosol | 6.2.1.3 | - | -
fatty-acid--CoA ligase (n-C24:0), peroxisomal | ATP + CoA + H+ + tetracosanoate => PPi + AMP + Lignoceroyl-CoA | cytosol | 6.2.1.3 | - | -
fatty-acid--CoA ligase (octadecynoate) | ATP + CoA + H+ + octadecynoate => PPi + AMP + Octadecynoyl-CoA | cytosol | 6.2.1.3 | - | -
3-hydroxyacyl-CoA dehydratase (3-hydroxyhexacosyl-CoA), peroxisomal | H2O + trans-Hexacos-2-enoyl-CoA <=> (S)-3-Hydroxyhexacosyl-CoA | cytosol | 4.2.1.17 | - | -
NADH dehydrogenase, mitochondrial | NADH + H+ + Ubiquinone-6 => NAD + Ubiquinol-6 | cytosol | 1.6.99.3 | - | -
biotin synthase | S + Dethiobiotin => 2 H+ + BIOT | cytosol | 2.8.1.6 | - | -
cytosine 5-methyltransferase | S-Adenosyl-L-methionine + Cytosine => S-Adenosyl-homocysteine + H+ + 5-Methylcytosine | cytosol | 2.1.1.37 | - | -
dihydroxy-acid dehydratase (2,3-dihydroxy-3-methylpentanoate) | 2,3-Dihydroxy-3-methylvalerate => H2O + (R)-2-Oxo-3-methylpentanoate | cytosol | 4.2.1.9 | - | -
alpha-amylase | Starch <=> Dextrin | cytosol | 3.2.1.1 | - | -
alpha-N-arabinofuranosidase | 2 H2O + Arabinan <=> 3 L-Arabinose | cytosol | 3.2.1.55 | - | -
Salicin 6-phosphate glucohydrolase | H2O + Salicin-6P => D-glucose-6-phosphate + Saligenin | cytosol | 3.2.1.86 | - | -
xylan 1,4-beta-xylosidase | H2O + 1,4-beta-D-Xylan <=> Xylose | cytosol | 3.2.1.37 | - | -
fatty-acid--CoA ligase (Iso-C16:1) | ATP + CoA + Fatty acid (Iso-C16:1) => PPi + AMP + Iso-C16:1 CoA | cytosol | 6.2.1.3 | - | -
fatty-acid--CoA ligase (anteiso-C17:1) | ATP + CoA + Fatty acid (Anteiso-C17:1) => PPi + AMP + Anteiso-C17:1 CoA | cytosol | 6.2.1.3 | - | -
fatty-acid--CoA ligase (Iso-C17:1) | ATP + CoA + Fatty acid (Iso-C17:1) => PPi + AMP + Iso-C17:1 CoA | cytosol | 6.2.1.3 | - | -
dCMP deaminase (CMP) | H2O + CMP + H+ => NH3 + UMP | cytosol | 3.5.4.12 | - | -
NAD kinase (GTP) | NAD + GTP => NADP + GDP | cytosol | 2.7.1.23 | - | -
NAD kinase (dGTP) | NAD + dGTP => NADP + dGDP | cytosol | 2.7.1.23 | - | -
NAD kinase (dTTP) | NAD + TTP => NADP + dTDP | cytosol | 2.7.1.23 | - | -
2,3-diketo-5-methylthio-1-phosphopentane degradation reaction | 3 H2O + 2,3-diketo5-methylthio-1-phosphopentane => Phosphate + Formate + 7 H+ + 4-methylthio 2-oxobutyrate | cytosol | - | - | -
cob(I)alamin adenosyltransferase | H2O + ATP + Cbl <=> Phosphate + PPi + Calomide | cytosol | 2.5.1.17 | - | -
Phosphatidylglycerol phosphate phosphatase (Ecoli) | H2O + Phosphatidylglycerophosphate => Phosphate + H+ + Phospatidylglycerol (Ecoli) | cytosol | 3.1.3.27 | - | -
CDP-glycerol:poly(glycerophosphate) glycerophosphotransferase | 45 CDPglycerol + N-Acetyl-beta-D-mannosaminyl-1,4-N-acetyl-D- glucosaminyldiphosphoundecaprenol => 45 CMP + Prenol-45n teichoic acid | cytosol | 2.7.8.12 | - | -
isoheptadecanoyl-phosphatidylserine decarboxylase | CO2 + Diisoheptadecanoylphosphatidylethanolamine => 2 H+ + Diisoheptadecanoylphosphatidylserine | cytosol | 4.1.1.65 | - | -
anteisoheptadecanoyl-phosphatidylserine decarboxylase | CO2 + Dianteisoheptadecanoylphosphatidylethanolamine => 2 H+ + Dianteisoheptadecanoylphosphatidylserine | cytosol | 4.1.1.65 | - | -
isotetradecanoyl-phosphatidylserine decarboxylase | CO2 + Diisotetradecanoylphosphatidylethanolamine => 2 H+ + Diisotetradecanoylphosphatidylserine | cytosol | 4.1.1.65 | - | -
isopentadecanoyl-phosphatidylserine decarboxylase | CO2 + Diisopentadecanoylphosphatidylethanolamine => 2 H+ + Diisopentadecanoylphosphatidylserine | cytosol | 4.1.1.65 | - | -
anteisopentadecanoyl-phosphatidylserine decarboxylase | CO2 + Dianteisopentadecanoylphosphatidylethanolamine => 2 H+ + Dianteisopentadecanoylphosphatidylserine | cytosol | 4.1.1.65 | - | -
isohexadecanoyl-phosphatidylserine decarboxylase | CO2 + Diisohexadecanoylphosphatidylethanolamine => 2 H+ + Diisohexadecanoylphosphatidylserine | cytosol | 4.1.1.65 | - | -
isoheptadecanoyl-Diacylglycerol kinase | ATP + 1,2-Diisoheptadecanoyl-sn-glycerol => ADP + 1,2-diisoheptadecanoyl-sn-glycerol 3-phosphate | cytosol | 2.7.1.107 | - | -
anteisoheptadecanoyl-Diacylglycerol kinase | ATP + 1,2-Dianteisoheptadecanoyl-sn-glycerol => ADP + 1,2-dianteisoheptadecanoyl-sn-glycerol 3-phosphate | cytosol | 2.7.1.107 | - | -
isotetradecanoyl-Diacylglycerol kinase | ATP + 1,2-Diisotetradecanoyl-sn-glycerol => ADP + 1,2-diisotetradecanoyl-sn-glycerol 3-phosphate | cytosol | 2.7.1.107 | - | -
isopentadecanoyl-Diacylglycerol kinase | ATP + 1,2-Diisopentadecanoyl-sn-glycerol => ADP + 1,2-diisopentadecanoyl-sn-glycerol 3-phosphate | cytosol | 2.7.1.107 | - | -
anteisopentadecanoyl-Diacylglycerol kinase | ATP + 1,2-Dianteisopentadecanoyl-sn-glycerol => ADP + 1,2-dianteisopentadecanoyl-sn-glycerol 3-phosphate | cytosol | 2.7.1.107 | - | -
isohexadecanoyl-Diacylglycerol kinase | ATP + 1,2-Diisohexadecanoyl-sn-glycerol => ADP + 1,2-diisohexadecanoyl-sn-glycerol 3-phosphate | cytosol | 2.7.1.107 | - | -
palmitoyl-lipoteichoic acid synthesis (n=24), linked, unsubstituted | 24 CDPglycerol + Diglucosyl-1,2 dipalmitoylglycerol => 24 CMP + Palmitoyllipoteichoic acid (n=24), linked, unsubstituted | cytosol | 2.7.8.12 | - | -
myristoyl-lipoteichoic acid synthesis (n=24), linked, unsubstituted | 24 CDPglycerol + Diglucosyl-1,2 dimyristoylglycerol => 24 CMP + Myristoyllipoteichoic acid (n=24), linked, unsubstituted | cytosol | 2.7.8.12 | - | -
stearoyl-lipoteichoic acid synthesis (n=24), linked, unsubstituted | 24 CDPglycerol + Diglucosyl-1,2 distearoylglycerol => 24 CMP + Stearoyllipoteichoic acid (n=24), linked, unsubstituted | cytosol | 2.7.8.12 | - | -
isoheptadecanoyl-lipoteichoic acid synthesis (n=24), linked, unsubstituted | 24 CDPglycerol + Diglucosyl-1,2 diisoheptadecanoylglycerol => 24 CMP + Isoheptadecanoyllipoteichoic acid (n=24), linked, unsubstituted | cytosol | 2.7.8.12 | - | -
anteisoheptadecanoyl-lipoteichoic acid synthesis (n=24), linked, unsubstituted | 24 CDPglycerol + Diglucosyl-1,2 dianteisoheptadecanoylglycerol => 24 CMP + Anteisoheptadecanoyllipoteichoic acid (n=24), linked, unsubstituted | cytosol | 2.7.8.12 | - | -
isotetradecanoyl-lipoteichoic acid synthesis (n=24), linked, unsubstituted | 24 CDPglycerol + Diglucosyl-1,2 diisotetradecanoylglycerol => 24 CMP + Isotetradecanoyllipoteichoic acid (n=24), linked, unsubstituted | cytosol | 2.7.8.12 | - | -
isopentadecanoyl-lipoteichoic acid synthesis (n=24), linked, unsubstituted | 24 CDPglycerol + Diglucosyl-1,2 diisopentadecanoylglycerol => 24 CMP + Isopentadecanoyllipoteichoic acid (n=24), linked, unsubstituted | cytosol | 2.7.8.12 | - | -
anteisopentadecanoyl-lipoteichoic acid synthesis (n=24), linked, unsubstituted | 24 CDPglycerol + Diglucosyl-1,2 dianteisopentadecanoylglycerol => 24 CMP + Anteisopentadecanoyllipoteichoic acid (n=24), linked, unsubstituted | cytosol | 2.7.8.12 | - | -
isohexadecanoyl-lipoteichoic acid synthesis (n=24), linked, unsubstituted | 24 CDPglycerol + Diglucosyl-1,2 diisohexadecanoylglycerol => 24 CMP + Isohexadecanoyllipoteichoic acid (n=24), linked, unsubstituted | cytosol | 2.7.8.12 | - | -
fatty-acid--CoA ligase (Iso-C14:0) | ATP + CoA + H+ + fa1 => PPi + AMP + Iso-C14:0 CoA | cytosol | 6.2.1.3 | - | -
fatty-acid--CoA ligase (anteiso-C15:0) | ATP + CoA + H+ + fa4 => PPi + AMP + Anteiso-C15:0 CoA | cytosol | 6.2.1.3 | - | -
fatty-acid--CoA ligase (Iso-C15:0) | ATP + CoA + H+ + fa3 => PPi + AMP + Iso-C15:0 CoA | cytosol | 6.2.1.3 | - | -
fatty-acid--CoA ligase (Iso-C16:0) | ATP + CoA + H+ + fa6 => PPi + AMP + Iso-C16:0 CoA | cytosol | 6.2.1.3 | - | -
fatty-acid--CoA ligase (anteiso-C17:0) | ATP + CoA + H+ + fa12 => PPi + AMP + Anteiso-C17:0 CoA | cytosol | 6.2.1.3 | - | -
fatty-acid--CoA ligase (Iso-C17:0) | ATP + CoA + H+ + fa11 => PPi + AMP + Iso-C17:0 CoA | cytosol | 6.2.1.3 | - | -
S-Adenosyl-L-methionine:tRNA (uracil-5-)-methyltransferase | S-Adenosyl-L-methionine + tRNA uridine => S-Adenosyl-homocysteine + H+ + tRNA containing thymine | cytosol | 2.1.1.35 | - | -
S-Adenosyl-L-methionine:tRNA (guanine-N1-)-methyltransferase | S-Adenosyl-L-methionine + tRNA guanine => S-Adenosyl-homocysteine + H+ + tRNA containing N1-methylguanine | cytosol | 2.1.1.31 | - | -
S-Adenosyl-L-methionine:tRNA (guanine-N7-)-methyltransferase | S-Adenosyl-L-methionine + tRNA guanine => S-Adenosyl-homocysteine + tRNA containing N7-methylguanine | cytosol | 2.1.1.33 | - | -
rxn11599 | H2O + Penicillin G => H+ + Benzylpenicilloic acid | cytosol | 3.5.2.6 | - | -
4-(phosphonooxy)threonine:NAD oxidoreductase | NAD + 4-(Phosphonooxy)-threonine <=> NADH + CO2 + 3-Amino-2-oxopropyl phosphate | cytosol | 1.1.1.262 | - | -
S-Adenosyl-L-methionine:tRNA (uracil-5-)-methyltransferase | S-Adenosyl-L-methionine + tRNA UpsiC => S-Adenosyl-homocysteine + H+ + tRNA TpsiC | cytosol | 2.1.1.35 | - | -
ferrochelatase | Fe2+ + Protoporphyrin <=> Heme + 2 H+ | cytosol | - | - | -
3-Hydroxybutyryl-CoA-hydratase | H2O + Crotonyl-CoA <=> 3-Hydroxybutyryl-CoA | cytosol | - | - | -
3-Hydroxybutyryl-CoA-reductase | NAD + 3-Hydroxybutyryl-CoA <=> NADH + H+ + Acetoacetyl-CoA | cytosol | - | - | -
ferredoxin-NADP reductase | NADP + H+ + ferrodoxin (reduced form 4:2) <=> NADPH + ferrodoxin (oxidized form 4:2) | cytosol | 1.18.1.2 | - | -
L-Lactate dehydrogenase (menaquinone-7) | L-Lactate + Menaquinone 7 => Pyruvate + mql7 | cytosol | 1.1.2.3 | - | -
L-Lactate dehydrogenase (methylmenaquinone-7) | L-Lactate + methylmenaquinone 7 => Pyruvate + methymenaquinol 7 | cytosol | 1.1.2.3 | - | -
NADH dehydrogenase (methylmenaquinone7 & no proton) | NADH + H+ + methylmenaquinone 7 => NAD + methymenaquinol 7 | cytosol | 1.6.99.3 | - | -
proline oxidase | L-Proline + Ubiquinone-8 => H+ + 1-Pyrroline-5-carboxylate + Ubiquinol-8 | cytosol | 1.5.1.2 | - | -
Peptidoglycan subunit synthesis | 2 Undecaprenyl-diphospho-N-acetylmuramoyl--N-acetylglucosamine-L-ala-D-glu-meso-2-6-diaminopimeloyl-D-ala-D-ala => 2 H+ + 2 Bactoprenyl diphosphate + two linked disacharide pentapeptide murein units (uncrosslinked, middle of chain) | cytosol | - | - | -
ATP:N-acetyl-D-hexosamine 1-phosphotransferase | ATP + N-Acetyl-D-hexosamine <=> ADP + N-Acetyl-alpha-D-hexosamine 1-phosphate | cytosol | 2.7.1.162 | - | -
[enzyme]-S-sulfanylcysteine:tRNA-uridine sulfurtransferase(ATP-hydrolysing) | ATP + tRNA uridine + C15812 <=> PPi + AMP + C15811 + tRNA containing s2U | cytosol | 2.8.1.4 | - | -
ATP:[protein]-L-tyrosine O-phosphotransferase (receptor-type) | ATP + Protein tyrosine => ADP + Protein tyrosine phosphate | cytosol | 2.7.10.1, 2.7.10.2, 2.7.12.1, 2.7.12.2 | - | -
Protein-tyrosine-phosphate phosphohydrolase | H2O + Protein tyrosine phosphate => Phosphate + H+ + Protein tyrosine | cytosol | 3.1.3.48 | - | -